# Peptidoglycan biosynthesis - Phormidium yuhuli
KEGG pathway pyh00550
Organism: Phormidium yuhuli (Prokaryotes > Bacteria > Cyanobacteriota > Phormidium)
The steps and any description are KEGG's general ones. This genome's genes are matched to them by orthology.
Class: Metabolism > Glycan biosynthesis and metabolism

Peptidoglycan is a macromolecule made of long aminosugar strands cross-linked by short peptides. It forms the cell wall in bacteria surrounding the cytoplasmic membrane. The glycan strands are typically comprised of repeating N-acetylglucosamine (GlcNAc) and N-acetylmuramic acid (MurNAc) disaccharides. Each MurNAc is linked to a peptide of three to five amino acid residues. Disaccharide subunits are first assembled on the cytoplasmic side of the bacterial membrane on a polyisoprenoid anchor (lipid I and II). Polymerization of disaccharide subunits by transglycosylases and cross-linking of glycan strands by transpeptidases occur on the other side of the membrane. Bacterial cell wall biosynthesis inhibitors form a major class of antibiotics.

[Reactions]
* UDP-N-acetyl-alpha-D-glucosamine => UDP-N-acetyl-3-(1-carboxyvinyl)-D-glucosamine. Phosphoenolpyruvate + UDP-N-acetyl-alpha-D-glucosamine <=> UDP-N-acetyl-3-(1-carboxyvinyl)-D-glucosamine + Orthophosphate (R00660, EC 2.5.1.7). Catalysed by UDP-N-acetylglucosamine 1-carboxyvinyltransferase: murA (NEA10_06665).
* UDP-N-acetyl-3-(1-carboxyvinyl)-D-glucosamine => UDP-N-acetylmuramate. UDP-N-acetylmuramate + NAD+ <=> UDP-N-acetyl-3-(1-carboxyvinyl)-D-glucosamine + NADH + H+ (R03191, EC 1.3.1.98). Catalysed by UDP-N-acetylmuramate dehydrogenase: murB (NEA10_09720).
* UDP-N-acetylmuramate => UDP-N-acetylmuramoyl-L-alanine. ATP + UDP-N-acetylmuramate + L-Alanine <=> ADP + Orthophosphate + UDP-N-acetylmuramoyl-L-alanine (R03193, EC 6.3.2.8). Catalysed by UDP-N-acetylmuramate--alanine ligase: murC (NEA10_09725).
* UDP-N-acetylmuramoyl-L-alanine => UDP-N-acetylmuramoyl-L-alanyl-D-glutamate. ATP + UDP-N-acetylmuramoyl-L-alanine + D-Glutamate <=> ADP + Orthophosphate + UDP-N-acetylmuramoyl-L-alanyl-D-glutamate (R02783, EC 6.3.2.9). Catalysed by UDP-N-acetylmuramoylalanine--D-glutamate ligase: murD (NEA10_16615).
* UDP-N-acetylmuramoyl-L-alanyl-gamma-D-glutamyl-L-lysine + D-Alanyl-D-alanine => UDPMurNAc(oyl-L-Ala-D-gamma-Glu-L-Lys-D-Ala-D-Ala). ATP + UDP-N-acetylmuramoyl-L-alanyl-gamma-D-glutamyl-L-lysine + D-Alanyl-D-alanine <=> ADP + Orthophosphate + UDPMurNAc(oyl-L-Ala-D-gamma-Glu-L-Lys-D-Ala-D-Ala) (R04573, EC 6.3.2.10). Catalysed by UDP-N-acetylmuramoyl-tripeptide--D-alanyl-D-alanine ligase: NEA10_19590.
* UDPMurNAc(oyl-L-Ala-D-gamma-Glu-L-Lys-D-Ala-D-Ala) + di-trans,poly-cis-Undecaprenyl phosphate => MurAc(oyl-L-Ala-D-gamma-Glu-L-Lys-D-Ala-D-Ala)-diphospho-undecaprenol. UDPMurNAc(oyl-L-Ala-D-gamma-Glu-L-Lys-D-Ala-D-Ala) + di-trans,poly-cis-Undecaprenyl phosphate <=> UMP + MurAc(oyl-L-Ala-D-gamma-Glu-L-Lys-D-Ala-D-Ala)-diphospho-undecaprenol (R05629, EC 2.7.8.13). Catalysed by phospho-N-acetylmuramoyl-pentapeptide-transferase: mraY (NEA10_00570).
* MurAc(oyl-L-Ala-D-gamma-Glu-L-Lys-D-Ala-D-Ala)-diphospho-undecaprenol => Undecaprenyl-diphospho-N-acetylmuramoyl-(N-acetylglucosamine)-L-alanyl-gamma-D-glutamyl-L-lysyl-D-alanyl-D-alanine. MurAc(oyl-L-Ala-D-gamma-Glu-L-Lys-D-Ala-D-Ala)-diphospho-undecaprenol + UDP-N-acetyl-alpha-D-glucosamine <=> Undecaprenyl-diphospho-N-acetylmuramoyl-(N-acetylglucosamine)-L-alanyl-gamma-D-glutamyl-L-lysyl-D-alanyl-D-alanine + UDP (R05662, EC 2.4.1.227). Catalysed by UDP-N-acetylglucosamine--N-acetylmuramyl-(pentapeptide) pyrophosphoryl-undecaprenol N-acetylglucosamine transferase: murG (NEA10_00635).
* UDP-N-acetylmuramoyl-L-alanyl-D-glutamate => UDP-N-acetylmuramoyl-L-alanyl-gamma-D-glutamyl-meso-2,6-diaminopimelate. ATP + UDP-N-acetylmuramoyl-L-alanyl-D-glutamate + meso-2,6-Diaminoheptanedioate <=> ADP + Orthophosphate + UDP-N-acetylmuramoyl-L-alanyl-gamma-D-glutamyl-meso-2,6-diaminopimelate (R02788, EC 6.3.2.13). Catalysed by UDP-N-acetylmuramoyl-L-alanyl-D-glutamate--2,6-diaminopimelate ligase: NEA10_00425.
* UDP-N-acetylmuramoyl-L-alanyl-gamma-D-glutamyl-meso-2,6-diaminopimelate + D-Alanyl-D-alanine => UDP-N-acetylmuramoyl-L-alanyl-D-glutamyl-6-carboxy-L-lysyl-D-alanyl-D-alanine. ATP + UDP-N-acetylmuramoyl-L-alanyl-gamma-D-glutamyl-meso-2,6-diaminopimelate + D-Alanyl-D-alanine <=> ADP + Orthophosphate + UDP-N-acetylmuramoyl-L-alanyl-D-glutamyl-6-carboxy-L-lysyl-D-alanyl-D-alanine (R04617, EC 6.3.2.10). Catalysed by UDP-N-acetylmuramoyl-tripeptide--D-alanyl-D-alanine ligase: NEA10_19590.
* UDP-N-acetylmuramoyl-L-alanyl-D-glutamyl-6-carboxy-L-lysyl-D-alanyl-D-alanine + di-trans,poly-cis-Undecaprenyl phosphate => Undecaprenyl-diphospho-N-acetylmuramoyl-L-alanyl-D-glutamyl-meso-2,6-diaminopimeloyl-D-alanyl-D-alanine. UDP-N-acetylmuramoyl-L-alanyl-D-glutamyl-6-carboxy-L-lysyl-D-alanyl-D-alanine + di-trans,poly-cis-Undecaprenyl phosphate <=> UMP + Undecaprenyl-diphospho-N-acetylmuramoyl-L-alanyl-D-glutamyl-meso-2,6-diaminopimeloyl-D-alanyl-D-alanine (R05630, EC 2.7.8.13). Catalysed by phospho-N-acetylmuramoyl-pentapeptide-transferase: mraY.
* Undecaprenyl-diphospho-N-acetylmuramoyl-L-alanyl-D-glutamyl-meso-2,6-diaminopimeloyl-D-alanyl-D-alanine => Undecaprenyl-diphospho-N-acetylmuramoyl-(N-acetylglucosamine)-L-alanyl-D-glutamyl-meso-2,6-diaminopimeloyl-D-alanyl-D-alanine. Undecaprenyl-diphospho-N-acetylmuramoyl-L-alanyl-D-glutamyl-meso-2,6-diaminopimeloyl-D-alanyl-D-alanine + UDP-N-acetyl-alpha-D-glucosamine <=> Undecaprenyl-diphospho-N-acetylmuramoyl-(N-acetylglucosamine)-L-alanyl-D-glutamyl-meso-2,6-diaminopimeloyl-D-alanyl-D-alanine + UDP (R05032, EC 2.4.1.227). Catalysed by UDP-N-acetylglucosamine--N-acetylmuramyl-(pentapeptide) pyrophosphoryl-undecaprenol N-acetylglucosamine transferase: murG.
* UDP-N-acetyl-3-(1-carboxyvinyl)-D-glucosamine => UDP-N-acetylmuramate. UDP-N-acetylmuramate + NADP+ <=> UDP-N-acetyl-3-(1-carboxyvinyl)-D-glucosamine + NADPH + H+ (R03192, EC 1.3.1.98). Catalysed by UDP-N-acetylmuramate dehydrogenase: murB.
* D-Alanine <=> D-Alanyl-D-alanine. ATP + 2 D-Alanine <=> ADP + Orthophosphate + D-Alanyl-D-alanine (R01150, EC 6.3.2.4). Catalysed by D-alanine-D-alanine ligase: NEA10_07185, NEA10_11500.
* trans,trans-Farnesyl diphosphate => di-trans,poly-cis-Undecaprenyl diphosphate. trans,trans-Farnesyl diphosphate + 8 Isopentenyl diphosphate <=> di-trans,poly-cis-Undecaprenyl diphosphate + 8 Diphosphate (R06447, EC 2.5.1.31). Catalysed by undecaprenyl diphosphate synthase: NEA10_17855.
* di-trans,poly-cis-Undecaprenyl diphosphate => di-trans,poly-cis-Undecaprenyl phosphate. di-trans,poly-cis-Undecaprenyl diphosphate + H2O <=> di-trans,poly-cis-Undecaprenyl phosphate + Orthophosphate (R05627, EC 3.6.1.27). Catalysed by undecaprenyl-diphosphatase: NEA10_11195, NEA10_00220.

[Other genes on the map]
* NEA10_08270: penicillin-binding protein 1A [K05366; EC 2.4.99.28, 3.4.16.4]
* mrdA (NEA10_06325): penicillin-binding protein 2 [K05515; EC 3.4.16.4]
* NEA10_09745: penicillin-binding protein 2 [K03587; EC 3.4.16.4]
* dacB (NEA10_11145): D-alanyl-D-alanine carboxypeptidase/D-alanyl-D-alanine-endopeptidase [K07259; EC 3.4.16.4, 3.4.21.-]
* NEA10_13220: M15 family metallopeptidase [K07260; EC 3.4.17.14]

[Compounds on the reference map, across all species]
UDP-N-acetyl-alpha-D-glucosamine; D-Alanine; trans,trans-Farnesyl diphosphate; UDP-N-acetylmuramoyl-L-alanyl-D-glutamate; D-Alanyl-D-alanine; UDP-N-acetylmuramate; UDP-N-acetylmuramoyl-L-alanine; di-trans,poly-cis-Undecaprenyl diphosphate; UDP-N-acetyl-3-(1-carboxyvinyl)-D-glucosamine; UDPMurNAc(oyl-L-Ala-D-gamma-Glu-L-Lys-D-Ala-D-Ala); MurAc(oyl-L-Ala-D-gamma-Glu-L-Lys-D-Ala-D-Ala)-diphospho-undecaprenol; UDP-N-acetylmuramoyl-L-alanyl-gamma-D-glutamyl-meso-2,6-diaminopimelate; UDP-N-acetylmuramoyl-L-alanyl-D-glutamyl-6-carboxy-L-lysyl-D-alanyl-D-alanine; UDP-N-acetylmuramoyl-L-alanyl-gamma-D-glutamyl-L-lysine; Undecaprenyl-diphospho-N-acetylmuramoyl-(N-acetylglucosamine)-L-alanyl-gamma-D-glutamyl-L-lysyl-D-alanyl-D-alanine; Undecaprenyl-diphospho-N-acetylmuramoyl-(N-acetylglucosamine)-L-alanyl-D-isoglutaminyl-L-lysyl-D-alanyl-D-alanine; Undecaprenyl-diphospho-N-acetylmuramoyl-(N-acetylglucosamine)-L-alanyl-D-isoglutaminyl-L-lysyl-(glycyl)5-D-alanyl-D-alanine; Crosslinked peptidoglycan; Undecaprenyl-diphospho-N-acetylmuramoyl-L-alanyl-D-glutamyl-meso-2,6-diaminopimeloyl-D-alanyl-D-alanine; Undecaprenyl-diphospho-N-acetylmuramoyl-(N-acetylglucosamine)-L-alanyl-D-glutamyl-meso-2,6-diaminopimeloyl-D-alanyl-D-alanine; Undecaprenyl-diphospho-N-acetylmuramoyl-(N-acetylglucosamine)-L-alanyl-D-isoglutaminyl-L-lysyl-(glycyl)-D-alanyl-D-alanine; Undecaprenyl-diphospho-N-acetylmuramoyl-(N-acetylglucosamine)-L-alanyl-D-isoglutaminyl-L-lysyl-(glycyl)3-D-alanyl-D-alanine; Undecaprenyl-diphospho-N-acetylmuramoyl-(N-acetylglucosamine)-L-alanyl-gamma-D-glutamyl-L-lysyl-(L-alanyl-L-alanyl)-D-alanyl-D-alanine; Undecaprenyl-diphospho-N-acetylmuramoyl-(N-acetylglucosamine)-L-alanyl-gamma-D-glutamyl-L-lysyl-(L-alanyl)-D-alanyl-D-alanine; di-trans,poly-cis-Undecaprenyl phosphate; di-trans,poly-cis-Undecaprenol; UDP-N-acetyl-alpha-D-muramoyl-L-alanyl-L-glutamate

[Related pathways]
* D-Amino acid metabolism; Amino sugar and nucleotide sugar metabolism; Terpenoid backbone biosynthesis
